MapMan bin: Cell cycle organisation > cell cycle control > cyclin-dependent regulation > cyclin-dependent protein kinase complex > catalytic component CDKF
Species: Saccharum spontaneum
Database: MapMan bin assignment (PLAZA 5.0)
Identifier: 13.1.1.2.6
Parent bin: Cell cycle organisation > cell cycle control > cyclin-dependent regulation > cyclin-dependent protein kinase complex

Genes assigned to this bin (4):
- Sspon.08G0008450-2B
- Sspon.08G0008450-1P
- Sspon.08G0008450-3C
- Sspon.08G0008450-1A
